# Flagellar assembly - Comamonas kerstersii
KEGG pathway cke02040
Organism: Comamonas kerstersii (Prokaryotes > Bacteria > Betaproteobacteria > Comamonas)
The steps and any description are KEGG's general ones. This genome's genes are matched to them by orthology.
Class: Cellular Processes > Cell motility

Genes
* B5M06_04245: flagellar hook-basal body complex protein FliE [K02408]
* B5M06_04240: flagellar M-ring protein FliF [K02409]
* B5M06_04235: flagellar motor switch protein FliG [K02410]
* B5M06_04230: hypothetical protein [K02411]
* B5M06_04225: flagellar protein export ATPase FliI [K02412; EC 7.4.2.8]
* B5M06_04220: flagellar export protein FliJ [K02413]
* B5M06_04215: flagellar hook-length control protein FliK [K02414]
* B5M06_04210: flagellar basal body protein FliL [K02415]
* B5M06_04205: flagellar motor switch protein FliM [K02416]
* B5M06_04200: flagellar motor switch protein FliN [K02417]
* B5M06_04195: hypothetical protein [K02418]
* B5M06_04190: flagellar biosynthetic protein FliP [K02419]
* B5M06_04185: flagellar export apparatus protein FliQ [K02420]
* B5M06_04180: flagellar biosynthetic protein FliR [K02421]
* B5M06_04325: flagellar biosynthesis protein FlhA [K02400]
* B5M06_04320: flagellar biosynthetic protein FlhB [K02401]
* B5M06_04355: flagella basal body P-ring formation protein FlgA [K02386]
* B5M06_04360: flagellar basal-body rod protein FlgB [K02387]
* B5M06_04365: flagellar basal body rod protein FlgC [K02388]
* B5M06_04370: flagellar biosynthesis protein FlgD [K02389]
* B5M06_04375: flagellar biosynthesis protein FlgE [K02390]
* B5M06_04380: flagellar basal-body rod protein FlgF [K02391]
* B5M06_04385: flagellar basal-body rod protein FlgG [K02392]
* B5M06_04390: flagellar biosynthesis protein FlgH [K02393]
* B5M06_04395: flagellar biosynthesis protein FlgI [K02394]
* B5M06_04400: flagellar rod assembly protein/muramidase FlgJ [K02395]
* B5M06_04405: flagellar hook-associated protein FlgK [K02396]
* B5M06_04410: flagellar hook-associated protein 3 [K02397]
* B5M06_04270: hypothetical protein [K02406]
* B5M06_04275: flagellin [K02406]
* B5M06_04280: hypothetical protein [K02406]
* B5M06_04295: hypothetical protein [K02406]
* B5M06_04260: hypothetical protein [K02407]
* B5M06_04255: flagellar protein FliS [K02422]
* B5M06_04250: flagellar protein FliT [K02423]
* B5M06_04300: flagellar motor stator protein MotA [K02556]
* B5M06_04305: flagellar motor protein MotB [K02557]
* B5M06_04350: flagellar biosynthesis anti-sigma factor FlgM [K02398]
* B5M06_10385: RNA polymerase sigma factor RpoD [K03086]
* B5M06_10400: flagellar transcriptional regulator FlhD [K02403]
* B5M06_10395: transcriptional activator FlhC [K02402]
* B5M06_06645: RNA polymerase sigma-54 factor [K03092]
* fliA (B5M06_04340): RNA polymerase sigma factor FliA [K02405]
